Carbohydrate-active enzymes of one genome, by CAZy family (locus or protein name [GenBank protein]).
Glycoside Hydrolases (GH) in 41 proteins; GlycosylTransferases (GT) in 37 proteins; Polysaccharide Lyases (PL) in 3 proteins; Carbohydrate Esterases (CE) in 3 proteins; Auxiliary Activitys (AA) in 2 proteins; Carbohydrate-Binding Modules (CBM) in 17 proteins

GH2 (1): FEO86_10250 [QGL67635.1]
GH3 (4): FEO86_13460 [QGL68238.1]; FEO86_11710 [QGL67901.1]; FEO86_01915 [QGL66103.1]; FEO86_16260 (NagZ) [QGL68753.1]
GH13 (4): FEO86_05895 [QGL66842.1]; FEO86_12680 (TreY) [QGL68090.1]; FEO86_12050 [QGL67967.1]; FEO86_05920 [QGL66846.1]
GH15 (1): FEO86_17235 [QGL68944.1]
GH18 (1): FEO86_15480 [QGL68609.1]
GH19 (1): FEO86_13850 [QGL68307.1]
GH20 (1): FEO86_18595 [QGL69201.1]
GH23 (3): FEO86_02270 [QGL66173.1]; FEO86_08010 [QGL67233.1]; FEO86_18515 [QGL69185.1]
GH23+CBM50 (2): FEO86_15740 [QGL68656.1]; FEO86_04870 [QGL66650.1]
GH31+CBM32+CBM51 (1): FEO86_20520 [QGL69557.1]
GH73 (1): FEO86_10845 (FlgJ) [QGL67748.1]
GH77 (1): FEO86_12685 [QGL68091.1]
GH92 (3): FEO86_18180 [QGL69122.1]; FEO86_12430 [QGL68042.1]; FEO86_10225 [QGL67630.1]
GH97 (1): FEO86_05905 [QGL66843.1]
GH102 (1): FEO86_00545 [QGL65861.1]
GH103 (2): FEO86_18710 (MltB) [QGL69222.1]; FEO86_21545 [QGL69742.1]
GH104 (1): FEO86_05295 [QGL66728.1]
GH109 (1): FEO86_20510 [QGL69555.1]
GH144 (1): FEO86_14815 [QGL68490.1]
GH186 (1): FEO86_00225 [QGL65800.1]
GHnc (4): FEO86_13895 [QGL68315.1]; FEO86_00855 [QGL69794.1]; FEO86_18705 [QGL69221.1]; FEO86_05185 (MltG) [QGL66707.1]
GT1 (1): FEO86_21265 [QGL69699.1]
GT2 (13): FEO86_16930 [QGL68886.1]; FEO86_03045 [QGL66323.1]; FEO86_02760 [QGL69808.1]; FEO86_11595 [QGL67883.1]; FEO86_03430 [QGL66395.1]; FEO86_19300 [QGL69331.1]; FEO86_21315 [QGL69708.1]; FEO86_14995 (PgaC) [QGL68524.1]; FEO86_00965 [QGL65940.1]; FEO86_02810 [QGL66276.1]; FEO86_16735 [QGL68848.1]; FEO86_21100 [QGL69667.1]; FEO86_19120 (MdoH) [QGL69300.1]
GT4 (5): FEO86_15630 [QGL68635.1]; FEO86_19305 [QGL69332.1]; FEO86_04380 [QGL66569.1]; FEO86_18170 [QGL69120.1]; FEO86_02690 [QGL66257.1]
GT4+GT4 (1): FEO86_02710 [QGL66260.1]
GT5 (1): FEO86_12700 (GlgA) [QGL68094.1]
GT9 (1): FEO86_04915 [QGL66658.1]
GT19 (1): FEO86_07460 [QGL67130.1]
GT20 (1): FEO86_17240 (OtsA) [QGL68945.1]
GT28 (1): FEO86_03290 (MurG) [QGL66369.1]
GT30 (1): FEO86_18150 [QGL69117.1]
GT41 (1): FEO86_03840 [QGL66471.1]
GT51 (4): FEO86_16545 (PbpC) [QGL68810.1]; FEO86_16925 (MrcB) [QGL68885.1]; FEO86_17635 [QGL69019.1]; FEO86_16740 (MtgA) [QGL68849.1]
GT119 (3): FEO86_03285 (FtsW) [QGL66368.1]; FEO86_18720 (RodA) [QGL69224.1]; FEO86_18715 (RodA) [QGL69223.1]
GT121 (2): FEO86_19310 [QGL69333.1]; FEO86_18165 [QGL69119.1]
GTnc (1): FEO86_03040 [QGL66322.1]
PL5 (1): FEO86_07375 [QGL67113.1]
PL6 (1): FEO86_11870 [QGL67931.1]
PL17 (1): FEO86_11875 [QGL67932.1]
CE4+GH153 (1): FEO86_14990 (PgaB) [QGL68523.1]
CE9 (1): FEO86_18565 (NagA) [QGL69195.1]
CE11 (1): FEO86_03320 [QGL66375.1]
AA10+CBM73 (2): FEO86_20885 [QGL69627.1]; FEO86_20890 [QGL69628.1]
CBM12+GH18 (1): FEO86_02965 [QGL66307.1]
CBM13+CBM13 (1): FEO86_05360 [QGL66741.1]
CBM32 (2): FEO86_09845 [QGL67564.1]; FEO86_14795 [QGL68487.1]
CBM48+GH13 (3): FEO86_12695 [QGL68093.1]; FEO86_12670 (GlgX) [QGL68088.1]; FEO86_12690 (TreZ) [QGL68092.1]
CBM50 (4): FEO86_08640 [QGL67338.1]; FEO86_19815 [QGL69427.1]; FEO86_16010 [QGL68706.1]; FEO86_19335 [QGL69338.1]

The entry described above is Stenotrophomonas maltophilia Sm53.